# Lysine degradation - Xanthomonas graminis
KEGG pathway xgm00310
Organism: Xanthomonas graminis (Prokaryotes > Bacteria > other Gammaproteobacteria > Xanthomonas)
Projected from a reference pathway through KEGG orthologs, so not all of it need apply to this organism.
Only part of this genome's gene assignments is listed here.
Class: Metabolism > Amino acid metabolism

Reactions:
* 5-Aminopentanoate <=> 5-Oxopentanoate. 5-Aminopentanoate + 2-Oxoglutarate <=> 5-Oxopentanoate + L-Glutamate (R02274, EC 2.6.1.48). Catalysed by 4-aminobutyrate aminotransferase / (S)-3-amino-2-methylpropionate transaminase / 5-aminovalerate transaminase: KFS84_12230.
* Crotonoyl-CoA => (S)-3-Hydroxybutanoyl-CoA. (S)-3-Hydroxybutanoyl-CoA <=> Crotonoyl-CoA + H2O (R03026, EC 4.2.1.17). Catalysed by 3-hydroxyacyl-CoA dehydrogenase / enoyl-CoA hydratase / 3-hydroxybutyryl-CoA epimerase: KFS84_14130.
* (S)-3-Hydroxybutanoyl-CoA <=> Acetoacetyl-CoA. (S)-3-Hydroxybutanoyl-CoA + NAD+ <=> Acetoacetyl-CoA + NADH + H+ (R01975, EC 1.1.1.35). Catalysed by 3-hydroxyacyl-CoA dehydrogenase / enoyl-CoA hydratase / 3-hydroxybutyryl-CoA epimerase: KFS84_14130.
* [Dihydrolipoyllysine-residue succinyltransferase] S-glutaryldihydrolipoyllysine => Glutaryl-CoA. Glutaryl-CoA + Enzyme N6-(dihydrolipoyl)lysine <=> CoA + [Dihydrolipoyllysine-residue succinyltransferase] S-glutaryldihydrolipoyllysine (R02571, EC 2.3.1.61). Catalysed by 2-oxoglutarate dehydrogenase E2 component (dihydrolipoamide succinyltransferase): sucB (KFS84_11315).
* Enzyme N6-(dihydrolipoyl)lysine => Enzyme N6-(lipoyl)lysine. Enzyme N6-(dihydrolipoyl)lysine + NAD+ <=> Enzyme N6-(lipoyl)lysine + NADH + H+ (R07618, EC 1.8.1.4). Catalysed by dihydrolipoyl dehydrogenase: lpdA (KFS84_11320), lpdA (KFS84_19060).
